MapMan bin: Photosynthesis > photophosphorylation > photosystem II > PS-II complex > component PsbW
Species: Avicennia marina
Database: MapMan bin assignment (PLAZA 5.0)
Identifier: 1.1.1.2.11
Parent bin: Photosynthesis > photophosphorylation > photosystem II > PS-II complex

Genes assigned to this bin (2):
- MSTRG.17474
- MSTRG.18291
